Amino Acid Metabolism in Leifsonia aquatica ATCC 14665
Subsystem of EMBL GEMs Leifsonia aquatica ATCC 14665, a genome-scale metabolic model of Leifsonia aquatica ATCC 14665. It holds 5 reactions and 4 genes.
The model file names no subsystems; reactions are grouped by the subsystem or pathway that their identifiers have in BiGG, VMH, KEGG or MetaCyc, so a group may be only a fragment of its pathway.

- L-Alanine + H2O + NAD+ → H+ + NADH + Ammonium + Pyruvate in the cytosol. L-alanine dehydrogenase (EC 1.4.1.1), encoded by WP_021764140.1.
- L-Aspartate 4-semialdehyde + H+ + NADPH + Putrescine → H2O + NADP+ + Carboxyspermidine in the cytosol. Carboxyspermidine dehydrogenase (EC 1.5.1.43), encoded by WP_021757375.1.
- H+ + Carboxyspermidine → CO2 + Spermidine in the cytosol. Carboxynorspermidine decarboxylase (EC 4.1.1.96), no gene assigned.
- Glyceraldehyde 3-phosphate + L-Glutamine + Alpha-D-Ribose 5-phosphate → L-Glutamate + H+ + 3 H2O + Phosphate + Pyridoxal 5'-phosphate in the cytosol. Pyridoxal-5-phosphate synthase, no gene assigned.
- N2-Acetyl-L-ornithine + L-Glutamate ⇌ N-Acetyl-L-glutamate + Ornithine in the cytosol. Ornithine transacetylase (EC 2.3.1.35), encoded by WP_021764999.1 or WP_039923062.1.